Galactose metabolism in Pseudoduganella aquatica

Class: Carbohydrate metabolism. Proteins placed by automatic annotation (unreviewed entries).

Member: UDP-glucose 4-epimerase (EC 5.1.3.2). Genes: galE (GTP77_22490, A0A7X4HF68)
  UDP-alpha-D-glucose = UDP-alpha-D-galactose [RHEA:22168]
